# Glucagon signaling pathway - Mastomys coucha (southern multimammate mouse)
KEGG pathway mcoc04922
Organism: Mastomys coucha (southern multimammate mouse) (Eukaryotes > Animals > Mammals > Rodents)
The steps and any description are KEGG's general ones. This genome's genes are matched to them by orthology.
Class: Organismal Systems > Endocrine system

Glucagon is conventionally regarded as a counterregulatory hormone for insulin and plays a critical anti-hypoglycemic role by maintaining glucose homeostasis in both animals and humans. To increase blood glucose, glucagon promotes hepatic glucose output by increasing glycogenolysis and gluconeogenesis and by decreasing glycogenesis and glycolysis in a concerted fashion via multiple mechanisms. Glucagon also stimulates hepatic mitochondrial beta-oxidation to supply energy for glucose production. Glucagon performs its main effect via activation of adenylate cyclase. The adenylate-cyclase-derived cAMP activates protein kinase A (PKA), which then phosphorylates downstream targets, such as cAMP response element binding protein (CREB) and the bifunctional enzyme 6-phosphofructo-2-kinase/ fructose-2,6-bisphosphatase (one of the isoforms being PFK/FBPase 1, encoded by PFKFB1).

## Interactions and regulation (reference wiring, genes placed by orthology)
  Key: -> activation, -| inhibition, => induced expression, =| repressed expression, --- binding, -+- dissociation, ..> indirect effect, -/- lost interaction, ... state change.
  Akt2/Akt3/Akt1 -> Pde3b
  Pde3b -| 3',5'-Cyclic AMP
  3',5'-Cyclic AMP -> Prkacb/Prkaca
  Prkacb/Prkaca -> Creb1 group (Creb1, Atf2, Atf4, Creb3, Creb3l2, Creb3l4, Creb3l3, Creb3l1, Creb5); Itpr1/Itpr2/Itpr3; Pfkfb1; the complex of Phka1 group (Phka1, Phkb, Phka2, Phkg2, Phkg1) + Calm3 group (Calm3, Calm1, Calm2, Calml4, 116102663 [CALM], 116082411 [CALM], 116069997 [CALM], 116081777 [CALM]) (phosphorylation)
  Prkacb/Prkaca -| Sik2; Gys1/Gys2; Pkm (phosphorylation)
  Prkacb/Prkaca -> Ppp4r3b group (Ppp4r3b, Ppp4r3a, Ppp4c, 116093494 [SMEK], 116093527 [SMEK], 116087094 [SMEK], 116087217 [SMEK]); Prkaa2 group (Prkaa2, Prkaa1, Prkab2, Prkab1, Prkag2, Prkag3, Prkag1) (indirect effect)
  Creb1 group ... Creb1 group
  Ppp4r3b group -| Crtc2 (dephosphorylation)
  Crtc2 ... Crtc2
  Sik2 -| Crtc2 (phosphorylation)
  Prkaa2 group -| Acaca/Acacb (phosphorylation)
  the complex of Phka1 group + Calm3 group -> Pygm/Pygl/Pygb (phosphorylation)
  the complex of Creb1 group + Crtc2 + Crebbp/Ep300 => Ppargc1a; Sik1; G6pc3/G6pc1/G6pc2; Pck1/Pck2; Cpt1a/Cpt1b/Cpt1c
  Ppargc1a ... Ppargc1a
  Sik1 -| Crtc2 (phosphorylation)
  Gcg -> Gcgr
  Gcgr -> 116091495 [GNAS]/116091496 [GNAS]; 116103624 [GNAQ]
  116103624 [GNAQ] -> Plcb3 group (Plcb3, Plcb2, Plcb1, Plcb4)
  Plcb3 group -> D-myo-Inositol 1,4,5-trisphosphate
  D-myo-Inositol 1,4,5-trisphosphate -> Itpr1/Itpr2/Itpr3
  116091495 [GNAS]/116091496 [GNAS] -> Adcy2
  Adcy2 -> 3',5'-Cyclic AMP
  Calcium cation -> Camk2g group (Camk2g, Camk2d, Camk2a, Camk2b); Ppp3ca group (Ppp3ca, Ppp3cc, Ppp3cb, Ppp3r2, Ppp3r1)
  Ppp3ca group -> Crtc2 (dephosphorylation)
  Camk2g group -> Foxo1 (phosphorylation, indirect effect)
  Foxo1 ... Foxo1
  the complex of Ppargc1a + Ppara => G6pc3/G6pc1/G6pc2; Pck1/Pck2; Cpt1a/Cpt1b/Cpt1c
  the complex of Ppargc1a + Foxo1 => G6pc3/G6pc1/G6pc2; Pck1/Pck2; Cpt1a/Cpt1b/Cpt1c
  Malonyl-CoA -| Cpt1a/Cpt1b/Cpt1c
  Prmt1 -> Foxo1
  beta-D-Fructose 2,6-bisphosphate -> Pfkp/Pfkl/Pfkm
  beta-D-Fructose 2,6-bisphosphate -| 116082329 [FBP]/116081758 [FBP]

## Genes
  Akt2 (116101889): RAC-beta serine/threonine-protein kinase [K04456; EC 2.7.11.1]
  Akt3 (116104026): RAC-gamma serine/threonine-protein kinase isoform X1 [K04456; EC 2.7.11.1]
  Akt1 (116079779): RAC-alpha serine/threonine-protein kinase [K04456; EC 2.7.11.1]
  Pde3b (116102827): cGMP-inhibited 3',5'-cyclic phosphodiesterase B [K13296; EC 3.1.4.17]
  Gcg (116092004): glucagon [K05259]
  Gcgr (116077714): glucagon receptor isoform X1 [K04583]
  116091495: guanine nucleotide-binding protein G(s) subunit alpha isoforms short isoform X1 [K04632]
  116091496: neuroendocrine secretory protein 55 [K04632]
  Adcy2 (116083593): adenylate cyclase type 2 isoform X1 [K08042; EC 4.6.1.1]
  Prkacb (116093928): cAMP-dependent protein kinase catalytic subunit beta isoform X1 [K04345; EC 2.7.11.11]
  Prkaca (116069698): cAMP-dependent protein kinase catalytic subunit alpha isoform X1 [K04345; EC 2.7.11.11]
  Creb1 (116088513): cyclic AMP-responsive element-binding protein 1 isoform X1 [K05870]
  Atf2 (116091666): cyclic AMP-dependent transcription factor ATF-2 [K04450]
  Atf4 (116076129): cyclic AMP-dependent transcription factor ATF-4 [K04374]
  Creb3 (116095903): cyclic AMP-responsive element-binding protein 3 [K09048]
  Creb3l2 (116098735): cyclic AMP-responsive element-binding protein 3-like protein 2 isoform X1 [K09048]
  Creb3l4 (116093212): cyclic AMP-responsive element-binding protein 3-like protein 4 isoform X1 [K09048]
  Creb3l3 (116076210): cyclic AMP-responsive element-binding protein 3-like protein 3 [K09048]
  Creb3l1 (116090490): cyclic AMP-responsive element-binding protein 3-like protein 1 [K09048]
  Creb5 (116098936): cyclic AMP-responsive element-binding protein 5 isoform X1 [K09047]
  116093494: protein PPP4R3C-like [K17491]
  116093527: protein PPP4R3C-like [K17491]
  116087094: protein PPP4R3C-like [K17491]
  116087217: LOW QUALITY PROTEIN: protein PPP4R3C-like [K17491]
  Ppp4r3b (116069311): serine/threonine-protein phosphatase 4 regulatory subunit 3B isoform X1 [K17491]
  Ppp4r3a (116081187): serine/threonine-protein phosphatase 4 regulatory subunit 3A isoform X1 [K17491]
  Ppp4c (116102973): serine/threonine-protein phosphatase 4 catalytic subunit [K15423; EC 3.1.3.16]
  Crtc2 (116093209): CREB-regulated transcription coactivator 2 [K16333]
  Sik2 (116073309): serine/threonine-protein kinase SIK2 isoform X1 [K16311; EC 2.7.11.1]
  Crebbp (116084175): CREB-binding protein isoform X1 [K04498; EC 2.3.1.48]
  Ep300 (116076368): histone acetyltransferase p300 isoform X1 [K04498; EC 2.3.1.48]
  Ppargc1a (116070819): peroxisome proliferator-activated receptor gamma coactivator 1-alpha isoform X1 [K07202]
  Sik1 (116075048): serine/threonine-protein kinase SIK1 [K19008; EC 2.7.11.1]
  116103624: guanine nucleotide-binding protein G(q) subunit alpha [K04634]
  Plcb3 (116103465): 1-phosphatidylinositol 4,5-bisphosphate phosphodiesterase beta-3 [K05858; EC 3.1.4.11]
  Plcb2 (116090695): 1-phosphatidylinositol 4,5-bisphosphate phosphodiesterase beta-2 isoform X1 [K05858; EC 3.1.4.11]
  Plcb1 (116090998): 1-phosphatidylinositol 4,5-bisphosphate phosphodiesterase beta-1 isoform X1 [K05858; EC 3.1.4.11]
  Plcb4 (116090999): 1-phosphatidylinositol 4,5-bisphosphate phosphodiesterase beta-4 isoform X1 [K05858; EC 3.1.4.11]
  Itpr1 (116099362): inositol 1,4,5-trisphosphate receptor type 1 isoform X1 [K04958]
  Itpr2 (116099798): inositol 1,4,5-trisphosphate receptor type 2 [K04959]
  Itpr3 (116075536): inositol 1,4,5-trisphosphate receptor type 3 isoform X1 [K04960]
  Ppp3ca (116093830): serine/threonine-protein phosphatase 2B catalytic subunit alpha isoform isoform X1 [K04348; EC 3.1.3.16]
  Ppp3cc (116084124): serine/threonine-protein phosphatase 2B catalytic subunit gamma isoform isoform X1 [K04348; EC 3.1.3.16]
  Ppp3cb (116084832): serine/threonine-protein phosphatase 2B catalytic subunit beta isoform isoform X1 [K04348; EC 3.1.3.16]
  Ppp3r2 (116096012): calcineurin subunit B type 2 [K06268]
  Ppp3r1 (116071362): calcineurin subunit B type 1 isoform X1 [K06268]
  Camk2g (116084777): calcium/calmodulin-dependent protein kinase type II subunit gamma isoform X1 [K04515; EC 2.7.11.17]
  Camk2d (116093748): calcium/calmodulin-dependent protein kinase type II subunit delta isoform X1 [K04515; EC 2.7.11.17]
  Camk2a (116087223): calcium/calmodulin-dependent protein kinase type II subunit alpha isoform X1 [K04515; EC 2.7.11.17]
  Camk2b (116069264): calcium/calmodulin-dependent protein kinase type II subunit beta isoform X1 [K04515; EC 2.7.11.17]
  Foxo1 (116094452): forkhead box protein O1 [K07201]
  Sirt1 (116075265): NAD-dependent protein deacetylase sirtuin-1 isoform X1 [K11411; EC 2.3.1.286]
  Ppara (116077376): peroxisome proliferator-activated receptor alpha [K07294]
  Prmt1 (116101220): protein arginine N-methyltransferase 1 [K11434; EC 2.1.1.319]
  G6pc3 (116076828): glucose-6-phosphatase 3 [K01084; EC 3.1.3.9]
  G6pc1 (116077838): glucose-6-phosphatase [K01084; EC 3.1.3.9]
  G6pc2 (116092006): LOW QUALITY PROTEIN: glucose-6-phosphatase 2 [K01084; EC 3.1.3.9]
  Pck1 (116092572): phosphoenolpyruvate carboxykinase, cytosolic [GTP] [K01596; EC 4.1.1.32]
  Pck2 (116084755): phosphoenolpyruvate carboxykinase [GTP], mitochondrial [K01596; EC 4.1.1.32]
  Cpt1a (116103290): carnitine O-palmitoyltransferase 1, liver isoform [K08765; EC 2.3.1.21]
  Cpt1b (116078025): carnitine O-palmitoyltransferase 1, muscle isoform [K19523; EC 2.3.1.21]
  Cpt1c (116102159): carnitine O-palmitoyltransferase 1, brain isoform isoform X1 [K19524; EC 2.3.1.21]
  Gys1 (116102200): glycogen [starch] synthase, muscle [K00693; EC 2.4.1.11]
  Gys2 (116098429): glycogen [starch] synthase, liver [K00693; EC 2.4.1.11]
  Phka1 (116087327): phosphorylase b kinase regulatory subunit alpha, skeletal muscle isoform isoform X1 [K07190]
  Phkb (116069775): phosphorylase b kinase regulatory subunit beta isoform X1 [K07190]
  Phka2 (116090205): phosphorylase b kinase regulatory subunit alpha, liver isoform isoform X1 [K07190]
  Phkg2 (116103020): phosphorylase b kinase gamma catalytic chain, liver/testis isoform isoform X1 [K00871; EC 2.7.11.19]
  Phkg1 (116068481): phosphorylase b kinase gamma catalytic chain, skeletal muscle/heart isoform [K00871; EC 2.7.11.19]
  116102663: calmodulin-like [K02183]
  Calm3 (116101711): calmodulin-3 [K02183]
  116082411: calmodulin-4 [K02183]
  116069997: calmodulin-like [K02183]
  Calm1 (116079808): calmodulin-1 [K02183]
  Calm2 (116079993): calmodulin-2 [K02183]
  Calml4 (116073523): calmodulin-like protein 4 isoform X1 [K02183]
  116081777: calmodulin-like protein 3 [K02183]
  Pygm (116103451): glycogen phosphorylase, muscle form isoform X1 [K00688; EC 2.4.1.1]
  Pygl (116079987): glycogen phosphorylase, liver form [K00688; EC 2.4.1.1]
  Pygb (116091133): glycogen phosphorylase, brain form [K00688; EC 2.4.1.1]
  Pfkfb1 (116089485): 6-phosphofructo-2-kinase/fructose-2, 6-bisphosphatase 1 isoform X1 [K19028; EC 2.7.1.105, 3.1.3.46]
  Prkaa2 (116096329): 5'-AMP-activated protein kinase catalytic subunit alpha-2 [K07198; EC 2.7.11.31]
  Prkaa1 (116083203): 5'-AMP-activated protein kinase catalytic subunit alpha-1 isoform X1 [K07198; EC 2.7.11.31]
  Prkab2 (116093481): 5'-AMP-activated protein kinase subunit beta-2 isoform X1 [K07199]
  Prkab1 (116068264): 5'-AMP-activated protein kinase subunit beta-1 [K07199]
  Prkag2 (116097568): 5'-AMP-activated protein kinase subunit gamma-2 isoform X1 [K07200]
  Prkag3 (116088583): 5'-AMP-activated protein kinase subunit gamma-3 isoform X1 [K07200]
  Prkag1 (116079191): 5'-AMP-activated protein kinase subunit gamma-1 isoform X1 [K07200]
  Acaca (116076883): acetyl-CoA carboxylase 1 isoform X1 [K11262; EC 6.4.1.2, 6.3.4.14, 2.1.3.15]
  Acacb (116068218): acetyl-CoA carboxylase 2 isoform X1 [K01946; EC 6.4.1.2, 6.3.4.14, 2.1.3.15]
  Slc2a1 (116096528): solute carrier family 2, facilitated glucose transporter member 1 [K07299]
  Slc2a2 (116095027): solute carrier family 2, facilitated glucose transporter member 2 isoform X1 [K07593]
  Gck (116068614): hexokinase-4 isoform X1 [K12407; EC 2.7.1.2]
  116082329: fructose-1,6-bisphosphatase 1 [K03841; EC 3.1.3.11]
  116081758: fructose-1,6-bisphosphatase isozyme 2 [K03841; EC 3.1.3.11]
  Pfkp (116082742): ATP-dependent 6-phosphofructokinase, platelet type isoform X1 [K00850; EC 2.7.1.11]
  Pfkl (116074891): ATP-dependent 6-phosphofructokinase, liver type [K00850; EC 2.7.1.11]
  Pfkm (116078880): ATP-dependent 6-phosphofructokinase, muscle type isoform X1 [K00850; EC 2.7.1.11]
  Pgam1 (116101454): phosphoglycerate mutase 1 [K01834; EC 5.4.2.11]
  Pgam2 (116069276): phosphoglycerate mutase 2 [K01834; EC 5.4.2.11]
  Pkm (116072132): pyruvate kinase PKM isoform X1 [K00873; EC 2.7.1.40]
  Pdha1 (116099600): pyruvate dehydrogenase E1 component subunit alpha, somatic form, mitochondrial [K00161; EC 1.2.4.1]
  Pdha2 (116093861): pyruvate dehydrogenase E1 component subunit alpha, testis-specific form, mitochondrial [K00161; EC 1.2.4.1]
  Pdhb (116072771): pyruvate dehydrogenase E1 component subunit beta, mitochondrial [K00162; EC 1.2.4.1]
  116102253: L-lactate dehydrogenase C chain [K00016; EC 1.1.1.27]
  Ldhb (116099763): L-lactate dehydrogenase B chain [K00016; EC 1.1.1.27]
  116101223: L-lactate dehydrogenase A chain-like [K00016; EC 1.1.1.27]
  Tmem242 (116077221): transmembrane protein 242 [K00016; EC 1.1.1.27]
  116088085: LOW QUALITY PROTEIN: L-lactate dehydrogenase A chain-like [K00016; EC 1.1.1.27]
  116081783: L-lactate dehydrogenase A chain-like isoform X1 [K00016; EC 1.1.1.27]

## Compounds on the reference map, across all species
Pyruvate; Acetyl-CoA; 2-Oxoglutarate; D-Glucose; Oxaloacetate; Acyl-CoA; Succinate; Phosphoenolpyruvate; Calcium cation; Malonyl-CoA; D-Fructose 6-phosphate; D-Glucose 1-phosphate; Fumarate; (S)-Malate; Citrate; Glycogen; (S)-Lactate; 3-Phospho-D-glycerate; Isocitrate; D-Fructose 1,6-bisphosphate; 3',5'-Cyclic AMP; 2-Phospho-D-glycerate; beta-D-Fructose 2,6-bisphosphate; alpha-D-Glucose 6-phosphate; beta-D-Glucose 6-phosphate; D-myo-Inositol 1,4,5-trisphosphate

## Related pathways
  Glycolysis / Gluconeogenesis; Citrate cycle (TCA cycle); Fatty acid biosynthesis; Oxidative phosphorylation; Calcium signaling pathway; cAMP signaling pathway; FoxO signaling pathway; Insulin signaling pathway
